Organism: Triticum dicoccoides
Source: MapMan bin assignment (PLAZA 5.0)

Genes assigned to this bin (2):
- LOC119368500 (shaggy-related protein kinase GSK2-like)
- LOC119267498 (shaggy-related protein kinase GSK1-like)

MapMan bin: Phytohormone action > brassinosteroid > perception and signal transduction > protein kinase (BIN2)
Identifier: 11.3.2.3
Parent bin: Phytohormone action > brassinosteroid > perception and signal transduction
